MapMan bin: Phytohormone action > jasmonic acid > biosynthesis > acyl-CoA thioesterase (ACH)
Species: Carpinus fangiana
Database: MapMan bin assignment (PLAZA 5.0)
Identifier: 11.7.1.9
Parent bin: Phytohormone action > jasmonic acid > biosynthesis

Genes assigned to this bin (1):
- Cfa022652
